A KEGG organism pathway
Organism: Candidatus Fukatsuia symbiotica (Prokaryotes > Bacteria > Enterobacteria > Fukatsuia)
Derived from the reference map by orthology, which does not show that the pathway is active here.

[Reaction sequence 1 (genes listed for only part of it)]
Step 1: D-Ribulose 5-phosphate + Formaldehyde => D-arabino-Hex-3-ulose 6-phosphate. Reaction R05338. No gene is listed for this step.
Step 2: D-arabino-Hex-3-ulose 6-phosphate => D-Fructose 6-phosphate. Reaction R05339. No gene is listed for this step.
Step 3: D-Fructose 6-phosphate => D-Fructose 1,6-bisphosphate. ATP + D-Fructose 6-phosphate <=> ADP + D-Fructose 1,6-bisphosphate (R00756, EC 2.7.1.11). Catalysed by 6-phosphofructokinase 1: pfkA (CCS41_11985).
Step 4: D-Fructose 1,6-bisphosphate <=> D-Glyceraldehyde 3-phosphate. D-Fructose 1,6-bisphosphate <=> Glycerone phosphate + D-Glyceraldehyde 3-phosphate (R01068, EC 4.1.2.13). Catalysed by fructose-bisphosphate aldolase, class II: CCS41_07935.

[Further reactions]
* Glycine => L-Serine. 5,10-Methylenetetrahydrofolate + Glycine + H2O <=> Tetrahydrofolate + L-Serine (R00945, EC 2.1.2.1). Catalysed by glycine hydroxymethyltransferase: CCS41_04890.
* 2-Phospho-D-glycerate <=> Phosphoenolpyruvate. 2-Phospho-D-glycerate <=> Phosphoenolpyruvate + H2O (R00658, EC 4.2.1.11). Catalysed by enolase 1/2/3: CCS41_09600.
* Oxaloacetate => (S)-Malate. (S)-Malate + NAD+ <=> Oxaloacetate + NADH + H+ (R00342, EC 1.1.1.37). Catalysed by malate dehydrogenase: CCS41_00625.
* Acetate <=> Acetyl phosphate. ATP + Acetate <=> ADP + Acetyl phosphate (R00315, EC 2.7.2.1). Catalysed by acetate kinase: CCS41_13365.
* Acetyl phosphate <=> Acetyl-CoA. Acetyl-CoA + Orthophosphate <=> CoA + Acetyl phosphate (R00230, EC 2.3.1.8). Catalysed by phosphate acetyltransferase: CCS41_13370.
* (2R)-3-Sulfolactate => 3-Sulfopyruvate. (2R)-3-Sulfolactate + NAD+ <=> 3-Sulfopyruvate + NADH + H+ (R07136, EC 1.1.1.37). Catalysed by malate dehydrogenase: CCS41_00625.
* L-Serine => 5,10-Methylenetetrahydromethanopterin. L-Serine + 5,6,7,8-Tetrahydromethanopterin <=> 5,10-Methylenetetrahydromethanopterin + Glycine + H2O (R09099, EC 2.1.2.1). Catalysed by glycine hydroxymethyltransferase: CCS41_04890.
* 2-Phospho-D-glycerate <=> 3-Phospho-D-glycerate (R01518, EC 5.4.2.11). Catalysed by 2,3-bisphosphoglycerate-dependent phosphoglycerate mutase: gpmA (CCS41_09655); 2,3-bisphosphoglycerate-dependent phosphoglycerate mutase: CCS41_04070.

The pathway described above: Methane metabolism - Candidatus Fukatsuia symbiotica
KEGG pathway fsm00680
Class: Metabolism > Energy metabolism
